Glycerolipid metabolism - Plasmodium relictum
KEGG pathway prel00561
Organism: Plasmodium relictum (Eukaryotes > Protists > Alveolates > Apicomplexans)
Derived from the reference map by orthology, which does not show that the pathway is active here.
Only part of this genome's gene assignments is listed here.
Class: Metabolism > Lipid metabolism

[Triacylglycerol biosynthesis (module M00089, partly present)]
1) sn-Glycerol 3-phosphate => 1-Acyl-sn-glycerol 3-phosphate. sn-Glycerol 3-phosphate + Acyl-CoA <=> 1-Acyl-sn-glycerol 3-phosphate + CoA (R00851, EC 2.3.1.15). Catalysed by glycerol-3-phosphate O-acyltransferase: G3PAT (PRELSG_1416100); glycerol-3-phosphate O-acyltransferase / dihydroxyacetone phosphate acyltransferase: GAT (PRELSG_1428700).
2) 1-Acyl-sn-glycerol 3-phosphate => Phosphatidate. Reaction R02241.
3) Phosphatidate => 1,2-Diacyl-sn-glycerol. Phosphatidate + H2O <=> 1,2-Diacyl-sn-glycerol + Orthophosphate (R02239, EC 3.1.3.4). Catalysed by phosphatidate phosphatase LPIN: PRELSG_0832500.
4) 1,2-Diacyl-sn-glycerol => Triacylglycerol. Triacylglycerol + CoA <=> 1,2-Diacyl-sn-glycerol + Acyl-CoA (R02251, EC 2.3.1.20). Catalysed by diacylglycerol O-acyltransferase 1: DGAT (PRELSG_0815700).

[Further reactions]
  Glycerol => sn-Glycerol 3-phosphate. ATP + Glycerol <=> ADP + sn-Glycerol 3-phosphate (R00847, EC 2.7.1.30). Catalysed by glycerol kinase: PRELSG_1246200.
  1,2-Diacyl-sn-glycerol => Phosphatidate. ATP + 1,2-Diacyl-sn-glycerol <=> ADP + Phosphatidate (R02240, EC 2.7.1.107). Catalysed by diacylglycerol kinase (ATP): DGK1 (PRELSG_0728200), PRELSG_1209300.
